Pathway: Degradation of flavonoids - Paenibacillus kribbensis
KEGG pathway pkb00946
Organism: Paenibacillus kribbensis (Prokaryotes > Bacteria > Bacilli > Paenibacillus)
Derived from the reference map by orthology, which does not show that the pathway is active here.
Class: Metabolism > Biosynthesis of other secondary metabolites

[Reactions]
Daidzin => Daidzein. Daidzin + H2O <=> Daidzein + beta-D-Glucose (R13051, EC 3.2.1.21). Catalysed by beta-glucosidase: B4V02_01425, B4V02_23465, B4V02_19570, B4V02_12525, B4V02_20490; beta-glucosidase: B4V02_05855, B4V02_03940.
Genistin => Genistein. Genistin + H2O <=> Genistein + beta-D-Glucose (R13052, EC 3.2.1.21). Catalysed by beta-glucosidase: B4V02_01425, B4V02_23465, B4V02_19570, B4V02_12525, B4V02_20490; beta-glucosidase: B4V02_05855, B4V02_03940.
Rutin => Isoquercitrin. Rutin + H2O <=> Isoquercitrin + beta-L-Rhamnose (R13063, EC 3.2.1.40). Catalysed by alpha-L-rhamnosidase: B4V02_07560.
Isoquercitrin => Quercetin. Isoquercitrin + H2O <=> Quercetin + beta-D-Glucose (R13065, EC 3.2.1.21). Catalysed by beta-glucosidase: B4V02_01425, B4V02_23465, B4V02_19570, B4V02_12525, B4V02_20490; beta-glucosidase: B4V02_05855, B4V02_03940.
Naringin => Naringenin 7-O-beta-D-glucoside. Naringin + H2O <=> Naringenin 7-O-beta-D-glucoside + beta-L-Rhamnose (R13064, EC 3.2.1.40). Catalysed by alpha-L-rhamnosidase: B4V02_07560.
Naringenin 7-O-beta-D-glucoside => Naringenin. Naringenin 7-O-beta-D-glucoside + H2O <=> Naringenin + beta-D-Glucose (R13081, EC 3.2.1.21). Catalysed by beta-glucosidase: B4V02_01425, B4V02_23465, B4V02_19570, B4V02_12525, B4V02_20490; beta-glucosidase: B4V02_05855, B4V02_03940.
